EMBL GEMs Limnochorda pilosa HC45: Lysine metabolism
Organism: Limnochorda pilosa HC45
6 reactions and 4 genes.
The model file names no subsystems; reactions are grouped by the subsystem or pathway that their identifiers have in BiGG, VMH, KEGG or MetaCyc, so a group may be only a fragment of its pathway.

1. Lysine oxygenase, EC 1.13.12.2
   L-Lysine + O2 -> CO2 + H+ + H2O + 5-Aminopentanamide  (cytosol)

2. APENTAMAH, EC 3.5.1.30
   H2O + 5-Aminopentanamide -> 5-Aminopentanoate + Ammonia  (cytosol)
   Genes: WP_068137530.1

3. 5-aminopentanoate:2-oxoglutarate aminotransferase, EC 2.6.1.48
   2-Oxoglutarate + 5-Aminopentanoate <-> L-Glutamate + 5-Oxopentanoate  (cytosol)

4. Glutarate-semialdehyde:NAD+ oxidoreductase, EC 1.2.1.20
   H2O + Nicotinamide adenine dinucleotide + 5-Oxopentanoate -> 2 H+ + Nicotinamide adenine dinucleotide - reduced + Glutarate  (cytosol)
   Genes: WP_068139635.1 or WP_068141366.1

5. Glutaryl-CoA synthetase, EC 6.2.1.6
   ATP + Coenzyme A + Glutarate -> ADP + Phosphate + Glutaryl-CoA  (cytosol)
   Genes: WP_068141184.1

6. Glutaryl-CoA dehydrogenase (citosol), EC 1.3.99.7
   Flavin adenine dinucleotide oxidized + H+ + Glutaryl-CoA -> Crotonoyl-CoA + CO2 + Flavin adenine dinucleotide reduced  (cytosol)

Genes: WP_068137530.1, WP_068141184.1, WP_068139635.1, WP_068141366.1